L-proline biosynthesis in Glaciimonas immobilis

Class: Amino-acid biosynthesis. Proteins placed by automatic annotation (unreviewed entries).

Sub-pathway: L-glutamate 5-semialdehyde from L-glutamate
Step 1 of 2: glutamate 5-kinase (EC 2.7.2.11). Genes: proB (HNR39_003366, A0A840RV76)
  L-glutamate + ATP = L-glutamyl 5-phosphate + ADP [RHEA:14877]
Step 2 of 2: glutamate-5-semialdehyde dehydrogenase (EC 1.2.1.41). Genes: proA (HNR39_003335, A0A840RWC2)
  L-glutamate 5-semialdehyde + phosphate + NADP(+) = L-glutamyl 5-phosphate + NADPH + H(+) [RHEA:19541]

Sub-pathway: L-proline from L-glutamate 5-semialdehyde
Step 1 of 1: pyrroline-5-carboxylate reductase (EC 1.5.1.2). Genes: proC (HNR39_002786, A0A840RW91)
  L-proline + NAD(+) = (S)-1-pyrroline-5-carboxylate + NADH + 2 H(+) [RHEA:14105]
  L-proline + NADP(+) = (S)-1-pyrroline-5-carboxylate + NADPH + 2 H(+) [RHEA:14109]

Not placed at a step:
Other members. Genes: HNR39_001828 (A0A840RSR0)
